Prephenate biosynthesis in Faecalicoccus pleomorphus

Class: Metabolic intermediate biosynthesis. Proteins placed by automatic annotation (unreviewed entries).

Sub-pathway: prephenate from chorismate
Step 1 of 1: chorismate mutase (EC 5.4.99.5); prephenate dehydratase (EC 4.2.1.51). Genes: pheA (NCTC11087_01479, A0A380LL14)
  chorismate = prephenate [RHEA:13897]
  prephenate + H(+) = 3-phenylpyruvate + CO2 + H2O [RHEA:21648]
